# Cyanoamino acid metabolism - Rhodoferax saidenbachensis
KEGG pathway rsb00460
Organism: Rhodoferax saidenbachensis (Prokaryotes > Bacteria > Betaproteobacteria > Rhodoferax)
Derived from the reference map by orthology, which does not show that the pathway is active here.
Only part of this genome's gene assignments is listed here.
Class: Metabolism > Metabolism of other amino acids

Reactions
Glycine <=> L-Serine. 5,10-Methylenetetrahydrofolate + Glycine + H2O <=> Tetrahydrofolate + L-Serine (R00945, EC 2.1.2.1). Catalysed by glycine hydroxymethyltransferase: glyA (RS694_12265).
